Organism: Thiothrix eikelboomii. Proteins placed by automatic annotation (unreviewed entries).

Member: glycine hydroxymethyltransferase (EC 2.1.2.1). Genes: glyA (SAMN02745130_03189, A0A1T4XNY0)
  (6R)-5,10-methylene-5,6,7,8-tetrahydrofolate + glycine + H2O = (6S)-5,6,7,8-tetrahydrofolate + L-serine [RHEA:15481]
Member: methylenetetrahydrofolate reductase (NADH) (EC 1.5.1.54); methylenetetrahydrofolate reductase [NAD(P)H] (EC 1.5.1.20). Genes: SAMN02745130_00415 (A0A1T4VWH9), SAMN02745130_01742 (A0A1T4WIJ1)
  (6S)-5-methyl-5,6,7,8-tetrahydrofolate + NAD(+) = (6R)-5,10-methylene-5,6,7,8-tetrahydrofolate + NADH + H(+) [RHEA:19821]
Member: formate--tetrahydrofolate ligase (EC 6.3.4.3). Genes: fhs (SAMN02745130_03240, A0A1T4XNY4)
  (6S)-5,6,7,8-tetrahydrofolate + formate + ATP = (6R)-10-formyltetrahydrofolate + ADP + phosphate [RHEA:20221]
Member: methenyltetrahydrofolate cyclohydrolase (EC 3.5.4.9); methylenetetrahydrofolate dehydrogenase (NADP(+)) (EC 1.5.1.5). Genes: folD (SAMN02745130_03311, A0A1T4XS25)
  (6R)-5,10-methenyltetrahydrofolate + H2O = (6R)-10-formyltetrahydrofolate + H(+) [RHEA:23700]
  (6R)-5,10-methylene-5,6,7,8-tetrahydrofolate + NADP(+) = (6R)-5,10-methenyltetrahydrofolate + NADPH [RHEA:22812]

Pathway: tetrahydrofolate interconversion (one-carbon metabolism) in Thiothrix eikelboomii.
